TCA cycle, glyoxylate bypass in Myxococcus xanthus DK 1622

Genome GCF_000012685.1 (Myxococcota); 2 of 2 orthologous groups present.

- AceA, Isocitrate lyase (COG2224; EC 4.1.3.1): MXAN_RS31200 (WP_011556374.1, 428 aa)
  D-threo-isocitrate = glyoxylate + succinate
- AceB, Malate synthase (COG2225; EC 2.3.3.9): MXAN_RS31195 (WP_011556373.1, 541 aa)
  glyoxylate + acetyl-CoA + H2O = (S)-malate + CoA + H(+)
